Organism: Glossina palpalis gambiensis. Proteins placed by automatic annotation (unreviewed entries).

Sub-pathway: chorismate from D-erythrose 4-phosphate and phosphoenolpyruvate
Step 5 of 7: shikimate kinase (EC 2.7.1.71). Genes: GPPI050130 (A0A1B0C620)
  shikimate + ATP = 3-phosphoshikimate + ADP + H(+) [RHEA:13121]
Step 7 of 7: chorismate synthase (EC 4.2.3.5). Genes: GPPI049918 (A0A1B0C5T0)
  5-O-(1-carboxyvinyl)-3-phosphoshikimate = chorismate + phosphate [RHEA:21020]

Not placed at a step:
Member: UMP/CMP kinase (EC 2.7.4.14); (d)CMP kinase (EC 2.7.4.25); phosphoserine transaminase (EC 2.6.1.52). Genes: GPPI048659 (A0A1B0C478)
  CMP + ATP = CDP + ADP [RHEA:11600]
  dCMP + ATP = dCDP + ADP [RHEA:25094]
  O-phospho-L-serine + 2-oxoglutarate = 3-phosphooxypyruvate + L-glutamate [RHEA:14329]

Pathway: chorismate biosynthesis (metabolic intermediate biosynthesis) in Glossina palpalis gambiensis.
